A KEGG organism pathway
Organism: Eublepharis macularius (Leopard gecko) (Eukaryotes > Animals > Reptiles > Squamata)
Genes are placed on KEGG's reference pathway by orthology. The organism may not use every step.

Reaction sequence 1 (genes listed for only part of it)
(1) L-Histidine => Urocanate. L-Histidine <=> Urocanate + Ammonia (R01168, EC 4.3.1.3). Catalysed by histidine ammonia-lyase: HAL (129335738).
(2) Urocanate => 4-Imidazolone-5-propanoate. 4-Imidazolone-5-propanoate <=> Urocanate + H2O (R02914, EC 4.2.1.49). Catalysed by urocanate hydratase: UROC1 (129327311).
(3) 4-Imidazolone-5-propanoate => N-Formimino-L-glutamate. 4-Imidazolone-5-propanoate + H2O <=> N-Formimino-L-glutamate (R02288, EC 3.5.2.7). Catalysed by imidazolonepropionase: AMDHD1 (129335289).
(4) N-Formimino-L-glutamate => N-Formyl-L-glutamate. Reaction R02286. No gene is listed for this step.
(5) N-Formyl-L-glutamate => L-Glutamate. Reaction R00525. No gene is listed for this step.
  Alternative to steps 4-5: N-Formimino-L-glutamate <=> L-Glutamate. 5-Formiminotetrahydrofolate + L-Glutamate <=> Tetrahydrofolate + N-Formimino-L-glutamate (R02287, EC 2.1.2.5). Catalysed by glutamate formiminotransferase / formiminotetrahydrofolate cyclodeaminase: FTCD (129339406).

Further reactions
  N(pi)-Methyl-L-histidine => beta-Alanyl-N(pi)-methyl-L-histidine. ATP + N(pi)-Methyl-L-histidine + beta-Alanine <=> ADP + Orthophosphate + beta-Alanyl-N(pi)-methyl-L-histidine (R03286, EC 6.3.2.11). Catalysed by carnosine synthase: CARNS1 (129323876).
  beta-Alanyl-N(pi)-methyl-L-histidine => N(pi)-Methyl-L-histidine. beta-Alanyl-N(pi)-methyl-L-histidine + H2O <=> beta-Alanine + N(pi)-Methyl-L-histidine (R03288, EC 3.4.13.20). Catalysed by beta-Ala-His dipeptidase: 129333683.
  Imidazole-4-acetaldehyde => Imidazole-4-acetate. Imidazole-4-acetaldehyde + NAD+ + H2O <=> Imidazole-4-acetate + NADH + H+ (R04065, EC 1.2.1.3). Catalysed by aldehyde dehydrogenase (NAD+): ALDH2 (129341103), ALDH16A1 (129338381), ALDH3A2 (129344777); aldehyde dehydrogenase family 9 member A1: 129330169, 129324783, 129324901; aldehyde dehydrogenase family 7 member A1: ALDH7A1 (129334560).
  N-Formyl-L-aspartate => L-Aspartate. N-Formyl-L-aspartate + H2O <=> Formate + L-Aspartate (R00526, EC 3.5.1.15). Catalysed by aspartoacylase: ASPA (129344398).
  L-Histidine => Carnosine. ATP + L-Histidine + beta-Alanine <=> ADP + Orthophosphate + Carnosine (R01164, EC 6.3.2.11). Catalysed by carnosine synthase: CARNS1.
  Carnosine => L-Histidine. Carnosine + H2O <=> beta-Alanine + L-Histidine (R01166, EC 3.4.13.18, 3.4.13.20). Catalysed by beta-Ala-His dipeptidase: 129333683; cytosolic nonspecific dipeptidase: 129333810, CNDP2 (129333156).
  L-Histidine => Histamine. L-Histidine <=> Histamine + CO2 (R01167, EC 4.1.1.22). Catalysed by histidine decarboxylase: HDC (129345407).
  Histamine => Imidazole-4-acetaldehyde. Histamine + Oxygen + H2O <=> Imidazole-4-acetaldehyde + Ammonia + Hydrogen peroxide (R02150, EC 1.4.3.22). Catalysed by diamine oxidase: AOC1 (129337721).
  Histamine => N-Methylhistamine. S-Adenosyl-L-methionine + Histamine <=> S-Adenosyl-L-homocysteine + N-Methylhistamine (R02155, EC 2.1.1.8). Catalysed by histamine N-methyltransferase: 129323361.
  N-Methylhistamine => Methylimidazole acetaldehyde. N-Methylhistamine + H2O + Oxygen <=> Methylimidazole acetaldehyde + Ammonia + Hydrogen peroxide (R04674, EC 1.4.3.22, 1.4.3.4). Catalysed by monoamine oxidase: MAOA (129325685), 129325992; diamine oxidase: AOC1.
  Methylimidazole acetaldehyde => Methylimidazoleacetic acid. Methylimidazole acetaldehyde + NAD+ + H2O <=> Methylimidazoleacetic acid + NADH + H+ (R04996, EC 1.2.1.5). Catalysed by aldehyde dehydrogenase (NAD(P)+): 129323545, 129323546, 129324255, 129324380.
  Carnosine => beta-Alanyl-N(pi)-methyl-L-histidine. S-Adenosyl-L-methionine + Carnosine <=> S-Adenosyl-L-homocysteine + beta-Alanyl-N(pi)-methyl-L-histidine (R02144, EC 2.1.1.22). Catalysed by carnosine N-methyltransferase: CARNMT1 (129334964); carnosine N-methyltransferase: 129325049.

Compounds on the reference map, across all species
L-Glutamate; 2-Oxoglutarate; L-Aspartate; 5-Phospho-alpha-D-ribose 1-diphosphate; L-Histidine; Carnosine; Histamine; N-Formimino-L-glutamate; Urocanate; L-Histidinol; N-Formyl-L-aspartate; N-Formyl-L-glutamate; L-Histidinol phosphate; N(pi)-Methyl-L-histidine; beta-Alanyl-N(pi)-methyl-L-histidine; 3-(Imidazol-4-yl)-2-oxopropyl phosphate; L-Histidinal; 1-(5-Phospho-D-ribosyl)-ATP; Phosphoribosyl-AMP; Imidazole-4-acetate; Imidazol-5-yl-pyruvate; N-Formimino-L-aspartate; 4-Imidazolone-5-propanoate; 1-(5-Phosphoribosyl)imidazole-4-acetate; D-erythro-1-(Imidazol-4-yl)glycerol 3-phosphate; 1-(5'-Phosphoribosyl)-5-amino-4-imidazolecarboxamide; 5-(5-Phospho-D-ribosylaminoformimino)-1-(5-phosphoribosyl)-imidazole-4-carboxamide; N-(5'-Phospho-D-1'-ribulosylformimino)-5-amino-1-(5''-phospho-D-ribosyl)-4-imidazolecarboxamide; N-Methylhistamine; Imidazole-4-acetaldehyde; (1-Ribosylimidazole)-4-acetate; 4-Imidazolone-5-acetate; 4-(beta-Acetylaminoethyl)imidazole; Hydantoin-5-propionate; Imidazole lactate; Ergothioneine; Thiourocanic acid; 4-Oxoglutaramate; Hercynine; Methylimidazole acetaldehyde; Methylimidazoleacetic acid; N-Carbamyl-L-glutamate; Isoglutamine; Formylisoglutamine; Dihydrourocanate; S-(Hercyn-2-yl)-L-cysteine S-oxide; gamma-L-Glutamyl-S-(hercyn-2-yl)-L-cysteine S-oxide

This pathway is Histidine metabolism - Eublepharis macularius (Leopard gecko).
KEGG pathway emc00340
Class: Metabolism > Amino acid metabolism

Modules complete in this genome
  Histidine degradation, histidine => N-formiminoglutamate => glutamate (M00045)

Related pathways
  Pentose phosphate pathway; Purine metabolism; Alanine, aspartate and glutamate metabolism
